A KEGG organism pathway
Organism: Ursus arctos (brown bear) (Eukaryotes > Animals > Mammals > Carnivora)
Derived from the reference map by orthology, which does not show that the pathway is active here.

## Interactions and regulation (reference wiring, genes placed by orthology)
* NFS1 activates MPST/TST.
* MPST/TST activates MOCS3.
* CTU1/113247275 [CTU1] activates CTU2.
* NFS1 activates MOCS3.
* URM1 activates MOCS3.
* MOCS2 binds MOCS3.

## Genes
* MPST (113255974): 3-mercaptopyruvate sulfurtransferase isoform X1 [K01011; EC 2.8.1.1, 2.8.1.2]
* TST (113255975): thiosulfate sulfurtransferase [K01011; EC 2.8.1.1, 2.8.1.2]
* MOCS2 (113263910): molybdopterin synthase catalytic subunit [K03635; EC 2.8.1.12]
* NFS1 (113258544): cysteine desulfurase isoform X1 [K04487; EC 2.8.1.7]
* MOCS3 (113258726): adenylyltransferase and sulfurtransferase MOCS3 [K11996; EC 2.7.7.80, 2.8.1.11]
* URM1 (113266277): ubiquitin-related modifier 1 isoform X2 [K12161]
* CTU1 (113247274): cytoplasmic tRNA 2-thiolation protein 1 [K14168; EC 2.7.7.-]
* 113247275: cytoplasmic tRNA 2-thiolation protein 1 [K14168; EC 2.7.7.-]
* CTU2 (113252146): cytoplasmic tRNA 2-thiolation protein 2 [K14169]

This pathway is Sulfur relay system - Ursus arctos (brown bear).
KEGG pathway uah04122
Class: Genetic Information Processing > Folding, sorting and degradation

Ubiquitin and ubiquitin-like proteins (Ubls) are signalling messengers that control many cellular functions, such as cell proliferation, apoptosis, and DNA repair. It is suggested that Ub-protein modification evolved from prokaryotic sulfurtransfer systems. Molybdenum cofactor (Moco) and thiamin are sulfur-containing cofactors whose biosynthesis includes a key sulfur transfer step that uses unique sulfur carrier proteins, MoaD and ThiS. Ubiquitin, MoaD, and ThiS are all structurally related proteins whose C-termini are activated through adenylation by homologous E1-like enzymes. s2T biosynthesis may share similar chemistry with Moco and thiamin synthesis. In Saccharomyces cerevisiae, Urm1 and Uba4 function as part of a ubl protein conjugation system, though they have sequence homology to bacterial sulfur-transfer enzymes and the ability to function in sulfur transfer.
